AGORA2 Shigella sonnei FDAARGOS 128: Glycine, serine, alanine, and threonine metabolism
Organism: Shigella sonnei FDAARGOS 128
19 reactions and 21 genes.

- L-aspartate + ATP => 4-Phospho-L-aspartate + ADP in the cytosol. aspartate kinase, irreversible, encoded by Shigella_sonnei_FDAARGOS_128__.RAST.CDS.3854 or Shigella_sonnei_FDAARGOS_128__.RAST.CDS.4320 or Shigella_sonnei_FDAARGOS_128__.RAST.CDS.4235.
- L-Aspartate 4-semialdehyde + NADP+ + phosphate <=> 4-Phospho-L-aspartate + H+ + NADPH in the cytosol. aspartate-semialdehyde dehydrogenase (EC 1.2.1.11), encoded by Shigella_sonnei_FDAARGOS_128__.RAST.CDS.4818.
- Choline sulfate + H2O => Choline + H+ + sulfate in the cytosol. Choline sulfate sulfohydrolase (EC 3.1.6.6), encoded by Shigella_sonnei_FDAARGOS_128__.RAST.CDS.4867.
- L-homoserine + NAD+ <=> L-Aspartate 4-semialdehyde + H+ + NADH in the cytosol. homoserine dehydrogenase (NADH) (EC 1.1.1.3), encoded by Shigella_sonnei_FDAARGOS_128__.RAST.CDS.4320 or Shigella_sonnei_FDAARGOS_128__.RAST.CDS.3854.
- L-homoserine + NADP+ <=> L-Aspartate 4-semialdehyde + H+ + NADPH in the cytosol. homoserine dehydrogenase (NADPH) (EC 1.1.1.3), encoded by Shigella_sonnei_FDAARGOS_128__.RAST.CDS.4320 or Shigella_sonnei_FDAARGOS_128__.RAST.CDS.3854.
- ATP + L-homoserine => ADP + H+ + O-phosphonato-L-homoserine(2-) in the cytosol. homoserine kinase (EC 2.7.1.39), encoded by Shigella_sonnei_FDAARGOS_128__.RAST.CDS.3853.
- H2O + O-phosphonato-L-homoserine(2-) => phosphate + L-threonine in the cytosol. Threonine Synthase (EC 4.2.3.1), encoded by Shigella_sonnei_FDAARGOS_128__.RAST.CDS.3852.
- L-threonine => Acetaldehyde + Glycine in the cytosol. Threonine aldolase, encoded by Shigella_sonnei_FDAARGOS_128__.RAST.CDS.2944.
- Glycine + H+ + Lipoylprotein => S-Aminomethyldihydrolipoylprotein + CO2 in the cytosol. glycine-cleavage complex (EC 1.4.4.2), encoded by Shigella_sonnei_FDAARGOS_128__.RAST.CDS.410.
- S-Aminomethyldihydrolipoylprotein + 5,6,7,8-Tetrahydrofolate => Dihydrolipolprotein + 5,10-Methylenetetrahydrofolate + Ammonium in the cytosol. glycine cleavage complex (EC 2.1.2.10), encoded by Shigella_sonnei_FDAARGOS_128__.RAST.CDS.409 and Shigella_sonnei_FDAARGOS_128__.RAST.CDS.408.
- Dihydrolipolprotein + NAD+ => H+ + Lipoylprotein + NADH in the cytosol. glycine-cleavage complex (EC 1.8.1.4), encoded by Shigella_sonnei_FDAARGOS_128__.RAST.CDS.3729 or (Shigella_sonnei_FDAARGOS_128__.RAST.CDS.410 and Shigella_sonnei_FDAARGOS_128__.RAST.CDS.409) or (unknown gene and Shigella_sonnei_FDAARGOS_128__.RAST.CDS.409 and unknown gene).
- L-serine + 5,6,7,8-Tetrahydrofolate <=> Glycine + H2O + 5,10-Methylenetetrahydrofolate in the cytosol. Glycine Hydroxymethyltransferase, Reversible (EC 2.1.2.1), encoded by Shigella_sonnei_FDAARGOS_128__.RAST.CDS.862.
- Acetyl-CoA + Glycine <=> L-2-amino-3-oxobutanoic acid + CoA in the cytosol. glycine C-acetyltransferase (EC 2.3.1.29), encoded by Shigella_sonnei_FDAARGOS_128__.RAST.CDS.4694.
- NAD+ + L-threonine => L-2-amino-3-oxobutanoic acid + H+ + NADH in the cytosol. L-threonine dehydrogenase (EC 1.1.1.103), encoded by Shigella_sonnei_FDAARGOS_128__.RAST.CDS.4693.
- L-threonine => 2-Oxobutanoate + Ammonium in the cytosol. L-Threonine Deaminase (EC 4.3.1.19), encoded by Shigella_sonnei_FDAARGOS_128__.RAST.CDS.169 or Shigella_sonnei_FDAARGOS_128__.RAST.CDS.4509.
- 3-Phospho-D-glycerate + NAD+ <=> 3-phosphonatooxypyruvate(3-) + H+ + NADH in the cytosol. 3-Phospho-D-glycerateNAD+ 2-oxidoreductase (EC 1.1.1.95), encoded by Shigella_sonnei_FDAARGOS_128__.RAST.CDS.401.
- 3-phosphonatooxypyruvate(3-) + L-glutamate => 2-Oxoglutarate + O-Phospho-L-serine in the cytosol. Phosphoserine Transaminase (EC 2.6.1.52), encoded by Shigella_sonnei_FDAARGOS_128__.RAST.CDS.2885.
- H2O + O-Phospho-L-serine => phosphate + L-serine in the cytosol. Phosphoserine Phosphatase (L-Serine) (EC 3.1.3.3), encoded by Shigella_sonnei_FDAARGOS_128__.RAST.CDS.3869.
- D-serine => Ammonium + Pyruvate in the cytosol. d_Serine deaminase (EC 4.3.1.18), encoded by Shigella_sonnei_FDAARGOS_128__.RAST.CDS.1049.